Organism: Linum usitatissimum
Source: PlantRegMap

Targets with a motif in a conserved element (30):
Lus10030196.g, Lus10008325.g, Lus10012968.g, Lus10007090.g, Lus10040725.g, Lus10025375.g, Lus10036226.g, Lus10041613.g, Lus10003715.g, Lus10035819.g, Lus10040358.g, Lus10001474.g, Lus10024107.g, Lus10024784.g, Lus10012590.g, Lus10038740.g, Lus10002369.g, Lus10012815.g, Lus10008103.g, Lus10011647.g, Lus10034945.g, Lus10010750.g, Lus10033965.g, Lus10036602.g, Lus10005938.g,
Lus10040898.g, Lus10021127.g, Lus10022015.g, Lus10030192.g, Lus10013140.g

Regulon: Lus10005966.g targets
